One subsystem of 2838470.7 (emmamglass/ProbioticsAndWomensHealth), a genome-scale metabolic model of Candidatus Bacteroides intestinigallinarum: 5 reactions and 4 genes.
The model file names no subsystems; reactions are grouped by the subsystem or pathway that their identifiers have in BiGG, VMH, KEGG or MetaCyc, so a group may be only a fragment of its pathway.
Gene identifiers with a prefix, such as laj:A0128_11770, appear to be sequence matches in KEGG and can belong to other species.

- Butyryl-CoA + FAD <=> Crotonyl-CoA + FADH2 in the cytosol. Butanoyl-CoA:oxygen 2-oxidoreductase (EC 1.3.3.6, 1.3.8.1, 1.3.99.-), encoded by laj:A0128_11770 or dml:Dmul_11600 or ctc:CTC_01387.
- (2E)-Dodecenoyl-CoA + FADH2 => Lauroyl-CoA + FAD in the cytosol. Lauroyl-CoA:(acceptor) 2,3-oxidoreductase (EC 1.3.3.6, 1.3.99.-, 1.3.99.13), encoded by laj:A0128_11770 or dml:Dmul_11600.
- (2E)-Octenoyl-CoA + FADH2 => Octanoyl-CoA + FAD in the cytosol. Octanoyl-CoA:oxygen 2-oxidoreductase (EC 1.3.3.6, 1.3.99.-, 1.3.99.13), encoded by laj:A0128_11770 or dml:Dmul_11600.
- (2E)-Decenoyl-CoA + FADH2 => Decanoyl-CoA + FAD in the cytosol. Decanoyl-CoA:(acceptor) 2,3-oxidoreductase (EC 1.3.3.6, 1.3.99.-, 1.3.99.13), encoded by laj:A0128_11770 or dml:Dmul_11600.
- 1-Alcohol + NAD <=> NADH + H+ + RCHO in the cytosol. primary_alcohol:NAD+ oxidoreductase (EC 1.1.1.1, 1.1.1.71), encoded by bfr:BF1290.

Subsystem: Fatty Acid Degradation